Organism: Streptomonospora litoralis. Proteins placed by automatic annotation (unreviewed entries).

Other members. Genes: EKD16_06950 (A0A4P6PY28), EKD16_08980 (A0A4P6Q0J4)

Pathway: L-phenylalanine degradation (amino-acid degradation) in Streptomonospora litoralis.
